Cysteine Metabolism in Nitrobacter vulgaris Ab1
Subsystem of EMBL GEMs Nitrobacter vulgaris Ab1, a genome-scale metabolic model of Nitrobacter vulgaris Ab1. It holds 11 reactions and 21 genes.
The model file names no subsystems; reactions are grouped by the subsystem or pathway that their identifiers have in BiGG, VMH, KEGG or MetaCyc, so a group may be only a fragment of its pathway.

reaction | equation | compartment | EC | gene rule | PMID
Alanyl aminopeptidase (cys-gly) | Cys-Gly + H2O -> L-Cysteine + Glycine | cytosol | 3.4.13.18 | WP_079445353.1 or WP_079446806.1 or WP_079446814.1 | -
Cysteine synthase  Thiosulfate | O-Acetyl-L-serine + Reduced thioredoxin + Thiosulfate <-> Acetate + L-Cysteine + H+ + Sulfite + Oxidized thioredoxin | cytosol | 2.5.1.47, 2.5.1.49, 4.2.99.8 | - | -
Cysteine Desulfhydrase | L-Cysteine + H2O -> Hydrogen sulfide + Ammonium + Pyruvate | cytosol | 4.4.1.8 | WP_079446569.1 or WP_079447934.1 | -
Cysteine synthase | O-Acetyl-L-serine + Hydrogen sulfide -> Acetate + L-Cysteine + H+ | cytosol | 2.5.1.65 | WP_079446374.1 or WP_079446564.1 or WP_079447048.1 | -
Sulfate adenyltransferase | ATP + GTP + H2O + Sulfate -> Adenosine 5'-phosphosulfate + GDP + Phosphate + Diphosphate | cytosol | 2.7.7.4 | WP_079446326.1 or (WP_079447188.1 and WP_079448033.1) | -
Adenylyl-sulfate kinase | Adenosine 5'-phosphosulfate + ATP -> ADP + H+ + 3'-Phosphoadenylyl sulfate | cytosol | 2.7.1.25 | - | -
Phosphoadenylyl-sulfate reductase (thioredoxin) | 3'-Phosphoadenylyl sulfate + Reduced thioredoxin -> 2 H+ + Adenosine 3',5'-bisphosphate + Sulfite + Oxidized thioredoxin | cytosol | 1.8.4.8 | WP_011313390.1 or WP_079445371.1 or WP_079448031.1 | -
3',5'-bisphosphate nucleotidase | H2O + Adenosine 3',5'-bisphosphate -> AMP + Phosphate | cytosol | 3.1.3.7 | WP_079447694.1 or WP_087881097.1 or WP_087881152.1 | -
Phosphoadenylyl-sulfate reductase (glutaredoxin) | Glutaredoxin (reduced) + 3'-Phosphoadenylyl sulfate -> Glutaredoxin (oxidized) + 2 H+ + Adenosine 3',5'-bisphosphate + Sulfite | cytosol | 1.8.4.8 | WP_079446450.1 | -
Serine O-acetyltransferase | Acetyl-CoA + L-Serine <-> O-Acetyl-L-serine + CoA | cytosol | 2.3.1.30 | WP_079447178.1 or WP_079447863.1 | -
O-acetyl-L-serine sulfhydrylase | O-Acetyl-L-serine + Thiosulfate -> Acetate + S-Sulfo-L-cysteine | cytosol | 2.5.1.47 | WP_079445677.1 | -

Genes: WP_079445353.1, WP_079446806.1, WP_079446814.1, WP_079447694.1, WP_087881097.1, WP_087881152.1, WP_079446569.1, WP_079447934.1, WP_079446374.1, WP_079446564.1, WP_079447048.1, WP_011313390.1, WP_079445371.1, WP_079448031.1, WP_079446450.1, WP_079446326.1, WP_079447188.1, WP_079448033.1, WP_079447178.1, WP_079447863.1, WP_079445677.1